Organism: Streptomyces swartbergensis. Proteins placed by automatic annotation (unreviewed entries).

Sub-pathway: 1-deoxy-D-xylulose 5-phosphate from D-glyceraldehyde 3-phosphate and pyruvate
Step 1 of 1: 1-deoxy-D-xylulose-5-phosphate synthase (EC 2.2.1.7). Genes: dxs (CA983_17240, A0A243S3B3), dxs (CA983_07825, A0A243S870)
  D-glyceraldehyde 3-phosphate + pyruvate + H(+) = 1-deoxy-D-xylulose 5-phosphate + CO2 [RHEA:12605]

Pathway: 1-deoxy-D-xylulose 5-phosphate biosynthesis (metabolic intermediate biosynthesis) in Streptomyces swartbergensis.
